Organism: Zea mays

Receptors in cell-cell communication lists:
1. A0A1D6E610: listed by PlantPhoneDB; from orthologs
2. A0A1D6E615: listed by PlantPhoneDB; from orthologs
3. A0A1D6L824: listed by PlantPhoneDB; from orthologs
4. A0A317YDP4: listed by PlantPhoneDB; from orthologs
5. A0A317YGZ7: listed by PlantPhoneDB; from orthologs
6. A0A3L6EN50: listed by PlantPhoneDB; from orthologs
7. A0A3L6F8V5: listed by PlantPhoneDB; from orthologs
8. A0A3L6FYS1: listed by PlantPhoneDB; from orthologs
9. A0A3L6FZ42: listed by PlantPhoneDB; from orthologs
10. A0A3L6G2Z7: listed by PlantPhoneDB; from orthologs
11. B4F8T7: listed by PlantPhoneDB; from orthologs
12. B6SYA6: listed by PlantPhoneDB; from orthologs
13. C0P4E2: listed by PlantPhoneDB; from orthologs
14. C0PH58: listed by PlantPhoneDB; from orthologs
15. C4J0D3: listed by PlantPhoneDB; from orthologs
16. LOC100191439: listed by PlantPhoneDB; from orthologs
17. LOC100281741: listed by PlantPhoneDB; from orthologs
18. LOC103633057: listed by PlantPhoneDB; from orthologs
19. LOC103646216: listed by PlantPhoneDB; from orthologs
20. WAK17 (Wall-associated receptor kinase 17): listed by PlantPhoneDB; from orthologs

Ligand: A0A1D6LII9